XMP biosynthesis via de novo pathway in Tardibacter chloracetimidivorans

Class: Purine metabolism. Proteins placed by automatic annotation (unreviewed entries).

Sub-pathway: XMP from IMP
Step 1 of 1: IMP dehydrogenase (EC 1.1.1.205). Genes: guaB (BSL82_02000, A0A1L3ZRH7)
  IMP + NAD(+) + H2O = XMP + NADH + H(+) [RHEA:11708]
